# Nucleotide excision repair - Mycoplasmopsis gallopavonis
KEGG pathway mgal03420
Organism: Mycoplasmopsis gallopavonis (Prokaryotes > Bacteria > Mycoplasmatota > Mycoplasmopsis)
The steps and any description are KEGG's general ones. This genome's genes are matched to them by orthology.
Class: Genetic Information Processing > Replication and repair

Nucleotide excision repair (NER) is a mechanism to recognize and repair bulky DNA damage caused by compounds, environmental carcinogens, and exposure to UV-light. In humans hereditary defects in the NER pathway are linked to at least three diseases: xeroderma pigmentosum (XP), Cockayne syndrome (CS), and trichothiodystrophy (TTD). The repair of damaged DNA involves at least 30 polypeptides within two different sub-pathways of NER known as transcription-coupled repair (TCR-NER) and global genome repair (GGR-NER). TCR refers to the expedited repair of lesions located in the actively transcribed strand of genes by RNA polymerase II (RNAP II). In GGR-NER the first step of damage recognition involves XPC-hHR23B complex together with XPE complex (in prokaryotes, uvrAB complex). The following steps of GGR-NER and TCR-NER are similar.

## Genes
ligA (NCTC10186_00434): DNA ligase (NAD+) [K01972; EC 6.5.1.2]
pcrA (NCTC10186_00557): ATP-dependent DNA helicase UvrD/PcrA/SRS2 [K03657; EC 5.6.2.4]
cbiO (NCTC10186_00043): excinuclease ABC subunit A [K03701]
uvrB (NCTC10186_00041): excinuclease ABC subunit B [K03702]
uvrC_2 (NCTC10186_00339): excinuclease ABC subunit C [K03703]
